Organism: Mus musculus
Source: Rat Genome Database disease ontology annotations
Evidence codes: ISO sequence orthology

Genes annotated directly (1):
- Kcnj16 (potassium inwardly-rectifying channel, subfamily J, member 16): ISO from OMIM; ISO from ClinVar PMID:25741868

Disease: Hypokalemic Tubulopathy and Deafness
This disease is an autosomal recessive disorder characterized by hypokalemic tubulopathy with renal salt wasting, disturbed acid-base homeostasis, and sensorineural deafness.
Identifier: DOID:9003275
Synonyms: HKTD
Parent terms: is a Familial Hypokalemia; is a Deafness
